Prupe.6G022200 targets
Prunus persica, PlantRegMap

Method: promoter motif matches that lie in conserved elements or pass the FunTFBS conservation filter

Targets with a functional binding site (FunTFBS) (6):
Prupe.2G132400, Prupe.2G257500, Prupe.6G112200, Prupe.5G186000, Prupe.1G130300, Prupe.1G311800

Targets with a motif in a conserved element (85):
Prupe.1G013100, Prupe.1G072100, Prupe.1G079900, Prupe.1G221900, Prupe.1G301900, Prupe.1G305800, Prupe.1G306400, Prupe.1G313800, Prupe.1G337900, Prupe.1G340300, Prupe.1G376200, Prupe.1G378200, Prupe.1G421700, Prupe.2G016400, Prupe.2G099800, Prupe.2G140000, Prupe.2G185800, Prupe.2G192600, Prupe.2G194000, Prupe.2G213000, Prupe.2G256700, Prupe.2G298200, Prupe.2G311100, Prupe.3G114400, Prupe.3G275000,
Prupe.3G275100, Prupe.3G280100, Prupe.3G281500, Prupe.3G306800, Prupe.4G002400, Prupe.4G013900, Prupe.4G014500, Prupe.4G016000, Prupe.4G016100, Prupe.4G017800, Prupe.4G021400, Prupe.4G054100, Prupe.4G076400, Prupe.4G082900, Prupe.4G085800, Prupe.4G124200, Prupe.4G134900, Prupe.4G150200, Prupe.4G158200, Prupe.4G207900, Prupe.4G228500, Prupe.4G243500, Prupe.4G262500, Prupe.4G276300, Prupe.5G000700,
Prupe.5G070600, Prupe.5G103800, Prupe.5G112300, Prupe.5G119900, Prupe.5G150800, Prupe.5G159200, Prupe.5G175100, Prupe.5G183200, Prupe.5G184300, Prupe.5G231800, Prupe.5G239600, Prupe.6G002300, Prupe.6G011100, Prupe.6G023000, Prupe.6G023100, Prupe.6G031700, Prupe.6G114500, Prupe.6G126000, Prupe.6G210600, Prupe.6G247900, Prupe.6G306500, Prupe.6G315900, Prupe.6G318200, Prupe.7G009400, Prupe.7G064700,
Prupe.7G123100, Prupe.7G146400, Prupe.7G185900, Prupe.7G247500, Prupe.8G134200, Prupe.8G149700, Prupe.8G150000, Prupe.8G190000, Prupe.8G233400, Prupe.I001600
